MAPK signaling pathway - fly - Lucilia sericata (common green bottle fly)
KEGG pathway lsq04013
Organism: Lucilia sericata (common green bottle fly) (Eukaryotes > Animals > Insects > Diptera)
Projected from a reference pathway through KEGG orthologs, so not all of it need apply to this organism.
Class: Environmental Information Processing > Signal transduction

The mitogen-activated protein kinase (MAPK) signaling cascades that are highly conserved from yeast to mammals use protein phosphorylation to convey signals intracellularly, and play a crucial role in mitosis, apoptosis, motility and metabolism. In fruit fly, three major classes of MAPK pathways have been distinguished with little or no redundancy, including extracellular signal-regulated kinase (ERK) / Rolled, c-Jun N-terminal kinase (JNK) / Bsk, and p38 kinase. Signals from growth factors or mitogens are dominantly transduced by the ERK pathway, whereas the JNK and p38 pathways are activated mostly by environmental stresses. The MAPK signaling cascades are typically linked to regulation of gene expression, because transcription factors are often the targets of regulatory phosphorylation events.

Interactions and regulation (reference wiring, genes placed by orthology)
* fs(1)M3 activates 119600517 [TRK].
* 119600517 [TRK] activates tor.
* tor activates Shc, dos and csw.
* Shc activates Sos.
* Sos activates Ras85D.
* Ras85D activates 119602204 [BRAF].
* 119602204 [BRAF] binds 14-3-3zeta.
* 119602204 [BRAF] phosphorylates Dsor1.
* Dsor1 phosphorylates rl.
* rl inhibits cic, gro and aop by phosphorylation.
* rl phosphorylates pnt.
* pnt induces expression of 119615266 [PHYL].
* 119615266 [PHYL] binds sina and ttk.
* ttk represses expression of 119606004 [LZ].
* sina binds ebi.
* sina activates eff.
* eff inhibits ttk by ubiquitination.
* gro represses expression of tll and hkb.
* cic represses expression of tll and hkb.
* aop represses expression of 119606004 [LZ] and 119615266 [PHYL].
* csw activates drk and dos.
* drk activates dos and Sos.
* fs(1)N activates 119600517 [TRK].
* tsl activates 119600517 [TRK].
* aos inhibits 119611179 [SPI].
* 119611179 [SPI] activates Egfr.
* Egfr activates Shc and dos.
* vn activates Egfr.
* 119614545 [GRK] activates Egfr.
* kek1 inhibits Egfr.
* vap inhibits Ras85D.
* sty inhibits drk.
* sty activates RasGAP1.
* RasGAP1 inhibits Ras85D.
* mts dephosphorylates ksr and 119602204 [BRAF].
* ksr binds 14-3-3zeta.
* cnk activates 119602204 [BRAF].
* cnk binds ave.
* PTP-ER inhibits rl by dephosphorylation.
* msk activates rl.
* 119606670 [EDL] inhibits pnt and aop.
* emb inhibits aop.
* Src64B phosphorylates Dok.
* Dok activates Shark.
* Btk29A phosphorylates Dok.
* peb inhibits the complex of Jra + kay.
* The complex of Jra + kay induces expression of dpp, chic, puc and hid.
* puc inhibits bsk/119614071 [JNK]/119614072 [JNK] by dephosphorylation.
* bsk/119614071 [JNK]/119614072 [JNK] phosphorylates Jra.
* bsk/119614071 [JNK]/119614072 [JNK] inhibits aop by phosphorylation.
* aop represses expression of dpp, chic, puc and hid.
* Jra binds kay.
* raw inhibits the complex of Jra + kay.
* egr activates wgn.
* wgn activates 119603964 [TRAF6]/119610751 [TRAF6].
* 119603964 [TRAF6]/119610751 [TRAF6] binds 119605981 [MAP3K7]/119605983 [MAP3K7]/119605986 [MAP3K7].
* 119605981 [MAP3K7]/119605983 [MAP3K7]/119605986 [MAP3K7] phosphorylates 119602748 [MAP2K7] and Mkk4.
* Mkk4 phosphorylates bsk/119614071 [JNK]/119614072 [JNK].
* 119602748 [MAP2K7] phosphorylates bsk/119614071 [JNK]/119614072 [JNK].
* Mtl group (Mtl, Rac2, Rac1, 119613646 [RAC1], 119613650 [RAC1], 119613652 [RAC1]) activates 119603951 [MAP3K9].
* 119603951 [MAP3K9] phosphorylates 119602748 [MAP2K7].
* alph inhibits 119603951 [MAP3K9] and 119605981 [MAP3K7]/119605983 [MAP3K7]/119605986 [MAP3K7] by dephosphorylation.
* Cka binds bsk/119614071 [JNK]/119614072 [JNK], 119602748 [MAP2K7], Jra and kay.
* CYLD activates 119603964 [TRAF6]/119610751 [TRAF6].
* 119611039 [MAP3K7IP2] binds 119603964 [TRAF6]/119610751 [TRAF6] and 119605981 [MAP3K7]/119605983 [MAP3K7]/119605986 [MAP3K7].
* Mekk1 phosphorylates lic.
* lic phosphorylates p38a/p38b.
* p38a/p38b acts indirectly on 119614545 [GRK].
* p38a/p38b phosphorylates Atf-2 and Mef2.
* p38a/p38b indirectly induces expression of bi.
* Atf-2 induces expression of Duox.
* Mef2 induces expression of Sod2.
* Ask1 phosphorylates lic.
* 119605981 [MAP3K7]/119605983 [MAP3K7]/119605986 [MAP3K7] phosphorylates lic.
* 119603951 [MAP3K9] phosphorylates lic.
* dpp activates tkv.
* tkv acts indirectly on p38a/p38b.

Genes
* tsl (119604303): torso-like protein [K12377]
* 119600517: protein trunk [K20226]
* fs(1)M3 (119610980): LOW QUALITY PROTEIN: uncharacterized protein LOC119610980 [K20227]
* fs(1)N (119601485): uncharacterized protein LOC119601485 [K20228]
* tor (119614090): tyrosine-protein kinase receptor torso [K12378; EC 2.7.10.1]
* aos (119607671): protein giant-lens [K02104]
* vn (119601941): protein vein isoform X1 [K16690]
* 119611179: protein spitz-like [K20229]
* 119614545: protein gurken-like isoform X1 [K02447]
* Egfr (119599625): epidermal growth factor receptor isoform X1 [K04361; EC 2.7.10.1]
* kek1 (119613688): amphoterin-induced protein 2 [K20230]
* boss (119605409): protein bride of sevenless [K04623]
* Shc (119610713): SHC-transforming protein 2 [K06279]
* drk (119613399): growth factor receptor-bound protein 2 [K04364]
* dos (119606318): LOW QUALITY PROTEIN: protein daughter of sevenless [K20231]
* csw (119611319): tyrosine-protein phosphatase corkscrew isoform X1 [K07293; EC 3.1.3.48]
* Sos (119603503): protein son of sevenless [K03099]
* sty (119608824): protein sprouty [K17383]
* Ras85D (119604923): ras-like protein 1 [K07827]
* vap (119612667): ras GTPase-activating protein 1 isoform X1 [K04352]
* RasGAP1 (119600066): GTPase-activating protein isoform X1 [K12380]
* 119602204: raf homolog serine/threonine-protein kinase Raf [K04365; EC 2.7.11.1]
* 14-3-3zeta (119610672): 14-3-3 protein zeta isoform X1 [K16197]
* mts (119607042): serine/threonine-protein phosphatase PP2A [K04382; EC 3.1.3.16]
* cnk (119615615): uncharacterized protein LOC119615615 [K17536]
* ave (119608268): protein aveugle [K28209]
* ksr (119606133): kinase suppressor of Ras 2 [K18529; EC 2.7.11.1]
* Dsor1 (119608188): dual specificity mitogen-activated protein kinase kinase dSOR1 isoform X1 [K04368; EC 2.7.12.2]
* rl (119610566): mitogen-activated protein kinase ERK-A [K04371; EC 2.7.11.24]
* PTP-ER (119599617): uncharacterized protein LOC119599617 [K20220; EC 3.1.3.48]
* msk (119607966): importin-7 [K20223]
* cic (119604951): putative transcription factor capicua isoform X1 [K20225]
* tll (119602281): protein tailless [K08545]
* gro (119601545): protein groucho isoform X1 [K04497]
* hkb (119606693): transcription factor Sp5 [K12379]
* pnt (119602481): ETS-like protein pointed isoform X1 [K02678]
* aop (119603563): ets DNA-binding protein pokkuri [K03211]
* 119606670: uncharacterized protein LOC119606670 [K20232]
* emb (119616474): exportin-1 [K14290]
* ttk (119604057): protein tramtrack, alpha isoform isoform X1 [K09237]
* 119615266: protein phyllopod [K20233]
* sina (119604759): E3 ubiquitin-protein ligase sina [K04506; EC 2.3.2.27]
* ebi (119605630): F-box-like/WD repeat-containing protein ebi [K04508]
* eff (119612653): ubiquitin-conjugating enzyme E2-17 kDa [K06689; EC 2.3.2.23]
* 119606004: protein lozenge isoform X1 [K20214]
* egr (119600470): protein eiger isoform X1 [K16678]
* wgn (119602235): tumor necrosis factor receptor superfamily member wengen [K16679]
* Dok (119601163): uncharacterized protein LOC119601163 isoform X1 [K20234]
* Src64B (119603207): tyrosine-protein kinase Src64B [K05704; EC 2.7.10.2]
* Btk29A (119605254): tyrosine-protein kinase Btk29A isoform X1 [K07364; EC 2.7.10.2]
* Shark (119614254): tyrosine-protein kinase Shark [K17512; EC 2.7.10.2]
* Mtl (119603299): ras-related C3 botulinum toxin substrate 1 isoform X1 [K04392]
* Rac2 (119605446): ras-related protein Rac2 [K04392]
* Rac1 (119608259): ras-related protein Rac1 [K04392]
* 119613646: ras-like GTP-binding protein RhoL [K04392]
* 119613650: ras-like GTP-binding protein RhoL [K04392]
* 119613652: LOW QUALITY PROTEIN: ras-like GTP-binding protein RhoL [K04392]
* 119603964: TNF receptor-associated factor 6-like [K03175; EC 2.3.2.27]
* 119610751: TNF receptor-associated factor 6-like [K03175; EC 2.3.2.27]
* CYLD (119605430): ubiquitin carboxyl-terminal hydrolase CYLD isoform X1 [K08601; EC 3.4.19.12]
* 119611039: LOW QUALITY PROTEIN: dual specificity protein kinase splA-like [K04404]
* 119603951: LOW QUALITY PROTEIN: uncharacterized protein LOC119603951 [K04417; EC 2.7.11.25]
* 119605981: mitogen-activated protein kinase kinase kinase 7-like [K04427; EC 2.7.11.25]
* 119605983: mitogen-activated protein kinase kinase kinase 7-like isoform X1 [K04427; EC 2.7.11.25]
* 119605986: mitogen-activated protein kinase kinase kinase 7-like [K04427; EC 2.7.11.25]
* alph (119601180): protein phosphatase 1B [K04461; EC 3.1.3.16]
* 119602748: dual specificity mitogen-activated protein kinase kinase hemipterous-like isoform X1 [K04431; EC 2.7.12.2]
* Mkk4 (119615012): dual specificity mitogen-activated protein kinase kinase 4 [K04430; EC 2.7.12.2]
* bsk (119613959): stress-activated protein kinase JNK [K04440; EC 2.7.11.24]
* 119614071: stress-activated protein kinase JNK-like [K04440; EC 2.7.11.24]
* 119614072: stress-activated protein kinase JNK-like [K04440; EC 2.7.11.24]
* Cka (119610452): striatin-3 isoform X1 [K17608]
* Jra (119616294): transcription factor AP-1 [K04448]
* kay (119608318): transcription factor kayak [K09031]
* peb (119608660): zinc finger protein 236 [K20210]
* raw (119608701): uncharacterized protein LOC119608701 isoform X1 [K20235]
* dpp (119605806): protein decapentaplegic [K04662]
* chic (119607015): profilin [K05759]
* puc (119611556): dual specificity protein phosphatase 10 [K20216; EC 3.1.3.16, 3.1.3.48]
* hid (119606348): cell death protein hid [K20016]
* tkv (119609624): bone morphogenetic protein receptor type-1B [K13578; EC 2.7.11.30]
* Mekk1 (119603281): mitogen-activated protein kinase kinase kinase 4 isoform X1 [K04428; EC 2.7.11.25]
* Ask1 (119600834): mitogen-activated protein kinase kinase kinase 15 [K04426; EC 2.7.11.25]
* lic (119612486): dual specificity mitogen-activated protein kinase kinase 3 [K04432; EC 2.7.12.2]
* p38a (119605886): mitogen-activated protein kinase p38a [K04441; EC 2.7.11.24]
* p38b (119609069): mitogen-activated protein kinase p38b [K04441; EC 2.7.11.24]
* Atf-2 (119609503): LOW QUALITY PROTEIN: cyclic AMP-dependent transcription factor ATF-2 [K04450]
* Duox (119602199): dual oxidase [K13411; EC 1.6.3.1, 1.11.1.-]
* bi (119602013): optomotor-blind protein isoform X1 [K10176]
* Mef2 (119613472): LOW QUALITY PROTEIN: myocyte-specific enhancer factor 2 [K09260]
* Sod2 (119607416): superoxide dismutase [Mn], mitochondrial [K04564; EC 1.15.1.1]
